Organism: Homo sapiens

Components:
1. MROH1 (Maestro heat-like repeat-containing protein family member 1, UniProt Q8NDA8)
2. GML (Glycosyl-phosphatidylinositol-anchored molecule-like protein, UniProt Q99445)

hu.MAP: huMAP3_01853.1
Evidence: machine learning method evidence used in automatic assertion (ECO:0008004)

Complex: Predicted complex GML-MROH1
Complex Portal accession: CPX-12214